One subsystem of Gut microbiome atlas model msp_0958, a genome-scale metabolic model of unclassified Flavonifractor (metagenomic species pangenome msp_0958): 6 reactions.
The model file names no subsystems; reactions are grouped by the subsystem or pathway that their identifiers have in BiGG, VMH, KEGG or MetaCyc, so a group may be only a fragment of its pathway.

1. 4-Hydroxy-4-carboxymethyl-2-oxoglutarate pyruvate-lyase, EC 4.1.3.17
   4-Carboxy-4-hydroxy-2-oxoadipate -> Pyruvate + Oxaloacetate  (cytosol)

2. 4-Hydroxy-4-methyl-2-oxoglutarate pyruvate-lyase, EC 4.1.3.17
   2 Pyruvate -> Parapyruvate  (cytosol)

3. (S)-3-Hydroxybutanoyl-CoA:NADP+ oxidoreductase, EC 1.1.1.157
   NADPH + H+ + Acetoacetyl-CoA -> NADP + (S)-3-Hydroxybutyryl-CoA  (cytosol)

4. 2-hydroxymuconic semi-aldehyde, EC 3.7.1.9
   H2O + 2-Hydroxymuconic semialdehyde -> Formate + H+ + Oxopent-4-enoate  (cytosol)

5. 4-Carboxymethylbut-3-en-4-olide enol-lactonohydrolase, EC 3.1.1.24
   H2O + 3-oxoadipate-enol-lactone -> H+ + 3-Oxoadipate  (cytosol)

6. Glutaconyl-1-CoA carboxy-lyase, EC 4.1.1.70
   H+ + Glutaconyl-1-CoA -> CO2 + Crotonyl-CoA  (cytosol)

Subsystem: Benzoate degradation